A KEGG organism pathway
Organism: Sphingomonas aerolata (Prokaryotes > Bacteria > Alphaproteobacteria > Sphingomonas)
Derived from the reference map by orthology, which does not show that the pathway is active here.

## Reaction sequence 1
1. Tetrahydrofolate <=> 5,10-Methylenetetrahydrofolate. 5,10-Methylenetetrahydrofolate + Glycine + H2O <=> Tetrahydrofolate + L-Serine (R00945, EC 2.1.2.1). Catalysed by glycine hydroxymethyltransferase: NEF64_02415.
2. 5,10-Methylenetetrahydrofolate <=> 5,10-Methenyltetrahydrofolate. 5,10-Methylenetetrahydrofolate + NADP+ <=> 5,10-Methenyltetrahydrofolate + NADPH (R01220, EC 1.5.1.5). Catalysed by methylenetetrahydrofolate dehydrogenase (NADP+) / methenyltetrahydrofolate cyclohydrolase: folD (NEF64_02760).
3. 5,10-Methenyltetrahydrofolate <=> 10-Formyltetrahydrofolate. 5,10-Methenyltetrahydrofolate + H2O <=> 10-Formyltetrahydrofolate + H+ (R01655, EC 3.5.4.9). Catalysed by methylenetetrahydrofolate dehydrogenase (NADP+) / methenyltetrahydrofolate cyclohydrolase: folD.
4. 10-Formyltetrahydrofolate <=> Tetrahydrofolate. Tetrahydrofolate + Formate + ATP <=> ADP + Orthophosphate + 10-Formyltetrahydrofolate (R00943, EC 6.3.4.3). Catalysed by formate--tetrahydrofolate ligase: NEF64_04910.

## Further reactions
5-Methyltetrahydrofolate <=> Tetrahydrofolate. 5-Methyltetrahydrofolate + L-Homocysteine <=> Tetrahydrofolate + L-Methionine (R00946, EC 2.1.1.13). Catalysed by 5-methyltetrahydrofolate--homocysteine methyltransferase: metH (NEF64_05225), NEF64_05220.
Tetrahydrofolate <=> 5,10-Methylenetetrahydrofolate. [Protein]-S8-aminomethyldihydrolipoyllysine + Tetrahydrofolate <=> Dihydrolipoylprotein + 5,10-Methylenetetrahydrofolate + Ammonia (R04125, EC 2.1.2.10). Catalysed by glycine cleavage system T protein (aminomethyltransferase): gcvT (NEF64_05150).
5,10-Methylenetetrahydrofolate <=> Dihydrofolate. dUMP + 5,10-Methylenetetrahydrofolate <=> Dihydrofolate + dTMP (R02101, EC 2.1.1.45). Catalysed by thymidylate synthase: NEF64_15320.
Dihydrofolate <=> Tetrahydrofolate. Tetrahydrofolate + NAD+ <=> Dihydrofolate + NADH + H+ (R00936, EC 1.5.1.3). Catalysed by dihydrofolate reductase: NEF64_15330.
Dihydrofolate <=> Tetrahydrofolate. Tetrahydrofolate + NADP+ <=> Dihydrofolate + NADPH + H+ (R00939, EC 1.5.1.3). Catalysed by dihydrofolate reductase: NEF64_15330.
5,10-Methylenetetrahydrofolate => 5-Methyltetrahydrofolate. 5-Methyltetrahydrofolate + NAD+ <=> 5,10-Methylenetetrahydrofolate + NADH + H+ (R07168, EC 1.5.1.54). Catalysed by methylenetetrahydrofolate reductase (NADH): metF (NEF64_05215).
5,10-Methenyltetrahydrofolate => Folinic acid. Folinic acid <=> 5,10-Methenyltetrahydrofolate + H2O (R02300, EC 2.1.2.10). Catalysed by glycine cleavage system T protein (aminomethyltransferase): gcvT.
Folinic acid => 5,10-Methenyltetrahydrofolate. ATP + Folinic acid + H+ <=> ADP + Orthophosphate + 5,10-Methenyltetrahydrofolate (R02301, EC 6.3.3.2). Catalysed by 5-formyltetrahydrofolate cyclo-ligase: NEF64_06225.
5,10-Methenyltetrahydrofolate => Tetrahydrofolate. 5'-Phosphoribosylglycinamide + 5,10-Methenyltetrahydrofolate + H2O <=> 5'-Phosphoribosyl-N-formylglycinamide + Tetrahydrofolate (R04326, EC 2.1.2.2). Catalysed by phosphoribosylglycinamide formyltransferase 1: purN (NEF64_10175).
10-Formyltetrahydrofolate => Tetrahydrofolate. L-Methionyl-tRNA + 10-Formyltetrahydrofolate <=> Tetrahydrofolate + N-Formylmethionyl-tRNA (R03940, EC 2.1.2.9). Catalysed by methionyl-tRNA formyltransferase: fmt (NEF64_10045).
10-Formyltetrahydrofolate <=> Tetrahydrofolate. 10-Formyltetrahydrofolate + 5'-Phosphoribosylglycinamide <=> Tetrahydrofolate + 5'-Phosphoribosyl-N-formylglycinamide (R04325, EC 2.1.2.2). Catalysed by phosphoribosylglycinamide formyltransferase 1: purN.
10-Formyltetrahydrofolate <=> Tetrahydrofolate. 10-Formyltetrahydrofolate + 1-(5'-Phosphoribosyl)-5-amino-4-imidazolecarboxamide <=> Tetrahydrofolate + 1-(5'-Phosphoribosyl)-5-formamido-4-imidazolecarboxamide (R04560, EC 2.1.2.3). Catalysed by phosphoribosylaminoimidazolecarboxamide formyltransferase / IMP cyclohydrolase: purH (NEF64_01120).
Folate => Tetrahydrofolate. Tetrahydrofolate + 2 NAD+ <=> Folate + 2 NADH + 2 H+ (R00937, EC 1.5.1.3). Catalysed by dihydrofolate reductase: NEF64_15330.
Folate => Tetrahydrofolate. Tetrahydrofolate + 2 NADP+ <=> Folate + 2 NADPH + 2 H+ (R00940, EC 1.5.1.3). Catalysed by dihydrofolate reductase: NEF64_15330.
Folate <=> Dihydrofolate. Dihydrofolate + NAD+ <=> Folate + NADH + H+ (R02235, EC 1.5.1.3). Catalysed by dihydrofolate reductase: NEF64_15330.
Folate <=> Dihydrofolate. Dihydrofolate + NADP+ <=> Folate + NADPH + H+ (R02236, EC 1.5.1.3). Catalysed by dihydrofolate reductase: NEF64_15330.

The pathway described above: One carbon pool by folate - Sphingomonas aerolata
KEGG pathway saer00670
Class: Metabolism > Metabolism of cofactors and vitamins

## Modules complete in this genome
Tetrahydrofolate biosynthesis, GTP => THF (M00126)
C1-unit interconversion, prokaryotes (M00140)
Glycine cleavage system (M00621)
